Organism: Candidatus Frankia alpina. Proteins placed by automatic annotation (unreviewed entries).

Other members. Genes: efp (E7Y31_07440, A0A4S5ESL5)

Pathway: polypeptide chain elongation (protein biosynthesis) in Candidatus Frankia alpina.
